Pathway: Citrate cycle (TCA cycle) - Thauera aromatica
KEGG pathway tak00020
Organism: Thauera aromatica (Prokaryotes > Bacteria > Betaproteobacteria > Thauera)
Derived from the reference map by orthology, which does not show that the pathway is active here.
Only part of this genome's gene assignments is listed here.
Class: Metabolism > Carbohydrate metabolism

Citrate cycle, second carbon oxidation, 2-oxoglutarate => oxaloacetate (module M00011, complete in this genome)
1. 2-Oxoglutarate + Enzyme N6-(lipoyl)lysine => [Dihydrolipoyllysine-residue succinyltransferase] S-succinyldihydrolipoyllysine. 2-Oxoglutarate + Thiamin diphosphate <=> 3-Carboxy-1-hydroxypropyl-ThPP + CO2 (R00621, EC 1.2.4.2). Catalysed by 2-oxoglutarate dehydrogenase E1 component: Tharo_1485. Then: 3-Carboxy-1-hydroxypropyl-ThPP + Enzyme N6-(lipoyl)lysine <=> [Dihydrolipoyllysine-residue succinyltransferase] S-succinyldihydrolipoyllysine + Thiamin diphosphate (R03316, EC 1.2.4.2). Catalysed by 2-oxoglutarate dehydrogenase E1 component: Tharo_1485. Alternatively: 2-Oxoglutarate + Enzyme N6-(lipoyl)lysine <=> [Dihydrolipoyllysine-residue succinyltransferase] S-succinyldihydrolipoyllysine + CO2 (R01700, EC 1.2.4.2). Catalysed by 2-oxoglutarate dehydrogenase E1 component: Tharo_1485.
2. [Dihydrolipoyllysine-residue succinyltransferase] S-succinyldihydrolipoyllysine <=> Succinyl-CoA + Enzyme N6-(dihydrolipoyl)lysine. Succinyl-CoA + Enzyme N6-(dihydrolipoyl)lysine <=> CoA + [Dihydrolipoyllysine-residue succinyltransferase] S-succinyldihydrolipoyllysine (R02570, EC 2.3.1.61). Catalysed by 2-oxoglutarate dehydrogenase E2 component (dihydrolipoamide succinyltransferase): Tharo_1486.
3. Enzyme N6-(dihydrolipoyl)lysine <=> Enzyme N6-(lipoyl)lysine. Enzyme N6-(dihydrolipoyl)lysine + NAD+ <=> Enzyme N6-(lipoyl)lysine + NADH + H+ (R07618, EC 1.8.1.4). Catalysed by dihydrolipoyl dehydrogenase: Tharo_1487, Tharo_2630.
Alternative to steps 1-2: 2-Oxoglutarate <=> Succinyl-CoA. 2 Reduced ferredoxin + Succinyl-CoA + CO2 + 2 H+ <=> 2 Oxidized ferredoxin + 2-Oxoglutarate + CoA (R01197, EC 1.2.7.11, 1.2.7.3). Catalysed by 2-oxoglutarate/2-oxoacid ferredoxin oxidoreductase subunit alpha: Tharo_1301; 2-oxoglutarate/2-oxoacid ferredoxin oxidoreductase subunit beta: Tharo_1300.
4. Succinyl-CoA <=> Succinate. Reaction R00405 or R00432 or R00727 or R10343.
5. Succinate <=> Fumarate. Quinone + Succinate <=> Hydroquinone + Fumarate (R02164, EC 1.3.5.1). Catalysed by succinate dehydrogenase iron-sulfur subunit: Tharo_1482.
6. Fumarate <=> (S)-Malate. (S)-Malate <=> Fumarate + H2O (R01082, EC 4.2.1.2). Catalysed by fumarate hydratase, class I: Tharo_1709.
7. (S)-Malate <=> Oxaloacetate. (S)-Malate + NAD+ <=> Oxaloacetate + NADH + H+ (R00342, EC 1.1.1.37). Catalysed by malate dehydrogenase: Tharo_1477.

Pyruvate oxidation, pyruvate => acetyl-CoA (module M00307, complete in this genome)
1. Pyruvate + Thiamin diphosphate => 2-(alpha-Hydroxyethyl)thiamine diphosphate. Pyruvate + Thiamin diphosphate <=> 2-(alpha-Hydroxyethyl)thiamine diphosphate + CO2 (R00014, EC 1.2.4.1). Catalysed by pyruvate dehydrogenase E1 component: Tharo_2628.
2. 2-(alpha-Hydroxyethyl)thiamine diphosphate + Enzyme N6-(lipoyl)lysine <=> [Dihydrolipoyllysine-residue acetyltransferase] S-acetyldihydrolipoyllysine + Thiamin diphosphate (R03270, EC 1.2.4.1). Catalysed by pyruvate dehydrogenase E1 component: Tharo_2628.
3. [Dihydrolipoyllysine-residue acetyltransferase] S-acetyldihydrolipoyllysine <=> Acetyl-CoA + Enzyme N6-(dihydrolipoyl)lysine. Acetyl-CoA + Enzyme N6-(dihydrolipoyl)lysine <=> CoA + [Dihydrolipoyllysine-residue acetyltransferase] S-acetyldihydrolipoyllysine (R02569, EC 2.3.1.12). Catalysed by pyruvate dehydrogenase E2 component (dihydrolipoyllysine-residue acetyltransferase): Tharo_2629.
Alternative to steps 1-3: Pyruvate => Acetyl-CoA. Pyruvate + CoA + NAD+ <=> Acetyl-CoA + CO2 + NADH + H+ (R00209, EC 1.2.1.104). Catalysed by pyruvate dehydrogenase E1 component: Tharo_2628; dihydrolipoyl dehydrogenase: Tharo_1487, Tharo_2630; pyruvate dehydrogenase E2 component (dihydrolipoyllysine-residue acetyltransferase): Tharo_2629. Alternatively: 2 Reduced ferredoxin + Acetyl-CoA + CO2 + 2 H+ <=> 2 Oxidized ferredoxin + Pyruvate + CoA (R01196, EC 1.2.7.11). Catalysed by 2-oxoglutarate/2-oxoacid ferredoxin oxidoreductase subunit alpha: Tharo_1301; 2-oxoglutarate/2-oxoacid ferredoxin oxidoreductase subunit beta: Tharo_1300.
4. Enzyme N6-(dihydrolipoyl)lysine <=> Enzyme N6-(lipoyl)lysine. Reaction R07618 (Tharo_1487, Tharo_2630), as in step 3 of module M00011.

Citrate cycle, first carbon oxidation, oxaloacetate => 2-oxoglutarate (module M00010, complete in this genome)
1. Oxaloacetate + Acetyl-CoA <=> Citrate. Citrate + CoA <=> Acetyl-CoA + H2O + Oxaloacetate (R00351, EC 2.3.3.1). Catalysed by citrate synthase: Tharo_1484.
2. Citrate <=> Isocitrate. Citrate <=> cis-Aconitate + H2O (R01325, EC 4.2.1.3). Catalysed by aconitate hydratase: Tharo_1471; aconitate hydratase 2 / 2-methylisocitrate dehydratase: Tharo_1472. Then: Isocitrate <=> cis-Aconitate + H2O (R01900, EC 4.2.1.3). Catalysed by aconitate hydratase: Tharo_1471; aconitate hydratase 2 / 2-methylisocitrate dehydratase: Tharo_1472. Alternatively: Citrate <=> Isocitrate (R01324, EC 4.2.1.3). Catalysed by aconitate hydratase: Tharo_1471; aconitate hydratase 2 / 2-methylisocitrate dehydratase: Tharo_1472.
3. Isocitrate => 2-Oxoglutarate. Reaction R01899 then R00268 or R00267 or R00709.

Modules complete in this genome
Citrate cycle, first carbon oxidation, oxaloacetate => 2-oxoglutarate (M00010)
Citrate cycle, second carbon oxidation, 2-oxoglutarate => oxaloacetate (M00011)
Gluconeogenesis, oxaloacetate => fructose-6P (M00003)
Pyruvate oxidation, pyruvate => acetyl-CoA (M00307)
